Organism: Penicillium subrubescens. Proteins placed by automatic annotation (unreviewed entries).

Other members. Genes: PENSUB_5486 (A0A1Q5UQY8)

Pathway: UMP biosynthesis via salvage pathway (pyrimidine metabolism) in Penicillium subrubescens.
